# Protein modification > protein folding

Organism: Oryza sativa Japonica Group
Source: MapMan bin assignment (MapMan store resource 541)

Protein modification > protein folding > protein folding catalyst (Cyclophilin) (20):
LOC4324199, LOC4327912, LOC4328121, LOC4328668, LOC4330806, LOC4331972, LOC4334542, LOC4337539, LOC4340003, LOC4340493, LOC4342020, LOC4342022, LOC4342555, LOC4343626, LOC4345443, LOC4346298, LOC4346316, LOC4347707, LOC4347920, LOC4348134

Protein modification > protein folding > protein folding catalyst (FKBP) (28):
- LOC4341766 (peptidyl-prolyl cis-trans isomerase FKBP13, chloroplastic)
- LOC4327920 (70 kDa peptidyl-prolyl isomerase)
- LOC107276576 (peptidyl-prolyl cis-trans isomerase FKBP53)
- LOC4335556 (70 kDa peptidyl-prolyl isomerase)
- LOC4327925 (peptidyl-prolyl cis-trans isomerase FKBP65)
- LOC4329388 (70 kDa peptidyl-prolyl isomerase)
- LOC_Os07g09040
- LOC9269317 (peptidyl-prolyl cis-trans isomerase FKBP15-1)
- LOC4346090 (70 kDa peptidyl-prolyl isomerase)
- LOC4330800 (peptidyl-prolyl cis-trans isomerase FKBP12)
- LOC4333865 (peptidyl-prolyl cis-trans isomerase FKBP17-2, chloroplastic)
- LOC9267062 (peptidyl-prolyl cis-trans isomerase FKBP53)
- LOC4327507 (peptidyl-prolyl cis-trans isomerase FKBP20-1)
- LOC4327922 (70 kDa peptidyl-prolyl isomerase)
- chrun.fgenesh.mrna.20
- LOC4324328 (peptidyl-prolyl cis-trans isomerase FKBP15-1)
- LOC4328636 (peptidyl-prolyl cis-trans isomerase FKBP16-1, chloroplastic)
- LOC4349772 (peptidyl-prolyl cis-trans isomerase FKBP42)
- LOC4346641 (peptidyl-prolyl cis-trans isomerase FKBP43)
- LOC4346192 (peptidyl-prolyl cis-trans isomerase FKBP16-3, chloroplastic)
- LOC4330746 (photosynthetic NDH subunit of lumenal location 4, chloroplastic)
- LOC4342342 (peptidyl-prolyl cis-trans isomerase FKBP19, chloroplastic)
- LOC4339000 (peptidyl-prolyl cis-trans isomerase FKBP20-1)
- LOC4328090 (peptidyl-prolyl cis-trans isomerase FKBP18, chloroplastic)
- LOC4351491 (peptidyl-prolyl cis-trans isomerase FKBP42)
- LOC4328431 (peptidyl-prolyl cis-trans isomerase FKBP17-1, chloroplastic)
- LOC4335968 (peptidyl-prolyl cis-trans isomerase FKBP53)
- LOC4332918 (peptidyl-prolyl cis-trans isomerase PASTICCINO1)

Protein modification > protein folding > nascent polypeptide chaperone (TF) (1):
LOC4340846

Protein modification > protein folding > peptidyl-prolyl isomerase (Parvulin) (3):
LOC4337307, LOC4344347, LOC4347035

Identifier: 18.13
Parent bin: Protein modification
Child terms with annotated genes: Protein modification > protein folding > protein folding catalyst (Cyclophilin) (20); Protein modification > protein folding > protein folding catalyst (FKBP) (28); Protein modification > protein folding > nascent polypeptide chaperone (TF) (1); Protein modification > protein folding > peptidyl-prolyl isomerase (Parvulin) (3)
